One subsystem of Gut microbiome atlas model msp_0317, a genome-scale metabolic model of unclassified Clostridiales 5 (metagenomic species pangenome msp_0317): 20 reactions.
The model file names no subsystems; reactions are grouped by the subsystem or pathway that their identifiers have in BiGG, VMH, KEGG or MetaCyc, so a group may be only a fragment of its pathway.

reaction | equation | compartment | EC | gene rule | PMID
5-Aminolevulinate hydro-lyase(adding 5-aminolevulinate and | 2 5-Aminolevulinate => 2 H2O + H+ + Porphobilinogen | cytosol | 4.2.1.24 | - | -
Porphobilinogen ammonia-lyase (polymerizing) | H2O + 4 Porphobilinogen => 4 NH3 + Hydroxymethylbilane | cytosol | 2.5.1.61, 4.3.1.8 | - | -
Hydroxymethylbilane hydro-lyase(cyclizing) | Hydroxymethylbilane <=> H2O + UroporphyrinogenIII | cytosol | 4.2.1.75 | - | -
S-Adenosyl-L-methionine:uroporphyrin-III C-methyltransferase | 2 S-Adenosyl-L-methionine + UroporphyrinogenIII <=> 2 S-Adenosyl-homocysteine + 2 H+ + Precorrin 2 | cytosol | 2.1.1.107 | - | -
S-adenosyl-L-methionine:precorrin-4 C11 methyltransferase | S-Adenosyl-L-methionine + Precorrin 4 <=> S-Adenosyl-homocysteine + H+ + Precorrin 5 | cytosol | 2.1.1.133 | - | -
cobalt-precorrin-4 methyltransferase | S-Adenosyl-L-methionine + Cobalt-precorrin 4 <=> S-Adenosyl-homocysteine + Cobalt-precorrin 5 | cytosol | 2.1.1.133 | - | -
(S)-4-Amino-5-oxopentanoate 4,5-aminomutase | 5-Aminolevulinate <=> L-Glutamate1-semialdehyde | cytosol | 5.4.3.8 | - | -
L-glutamate-semialdehyde: NADP+ | NADPH + H+ + L-Glutamyl-tRNA-Glu <=> NADP + L-Glutamate1-semialdehyde + tRNA-Glu | cytosol | 1.2.1.70 | - | -
L-Glutamate:tRNA(Glu) ligase (AMP-forming) | ATP + L-Glutamate + H+ + tRNA-Glu => PPi + AMP + L-Glutamyl-tRNA-Glu | cytosol | 6.1.1.17, 6.1.1.24 | - | -
S-Adenosyl-L-methionine:uroporphyrin-III C-methyltransferase | 2 H+ + Siroheme => Sirohydrochlorin + Fe2+ | cytosol | 4.99.1.4 | - | -
S-Adenosyl-L-methionine:uroporphyrin-III C-methyltransferase | NADH + H+ + Sirohydrochlorin => NAD + Precorrin 2 | cytosol | 1.3.1.76, 2.1.1.107 | - | -
Protoporphyrin ferro-lyase | Protoporphyrin + Fe2+ => Heme + 2 H+ | cytosol | 4.99.1.1 | - | -
Nicotinate-nucleotide:dimethylbenzimidazole | Nicotinate ribonucleotide + Dimethylbenzimidazole <=> H+ + Niacin + alpha-Ribazole 5'-phosphate | cytosol | 2.4.2.21 | - | -
alpha-ribazole 5-phosphate phosphatase | H2O + alpha-Ribazole 5'-phosphate => Phosphate + H+ + alpha-Ribazole | cytosol | 3.1.3.73 | - | -
Adenosylcobalamin 5'-phosphate synthase | alpha-Ribazole + Adenosylcobinamide-GDP <=> GMP + Calomide | cytosol | 2.7.8.26 | - | -
cob(I)alamin adenosyltransferase | ATP + Cbl <=> Calomide + Triphosphate | cytosol | 2.5.1.17 | - | -
ATP:cob(I)yrinic acid-a,c-diamide Cobeta-adenosyltransferase | Triphosphate + Adenosyl cobyrinate diamide => ATP + Cob(I)yrinate diamide | cytosol | 2.5.1.17 | - | -
ATP:cobinamide Cobeta-adenosyltransferase | Triphosphate + Adenosyl cobinamide => ATP + Cobinamide | cytosol | 2.5.1.17 | - | -
L-threonine-O-3-phosphate carboxy-lyase | H+ + L-Threonine phosphate => CO2 + (R)-1-Aminopropan-2-yl phosphate | cytosol | 4.1.1.81 | - | -
coproporphyrinogen-III:S-adenosyl-L-methionine | 2 S-Adenosyl-L-methionine + CoproporphyrinogenIII <=> 2 CO2 + 2 L-Methionine + ProtoporphyrinogenIX + 2 5'-Deoxyadenosine | cytosol | 1.3.99.22 | - | -

Subsystem: Porphyrin and chlorophyll metabolism